Pathway: Lysine degradation - Bacillus mobilis
KEGG pathway bmob00310
Organism: Bacillus mobilis (Prokaryotes > Bacteria > Bacilli > Bacillus)
The steps and any description are KEGG's general ones. This genome's genes are matched to them by orthology.
Class: Metabolism > Amino acid metabolism

## Reactions
5-Aminopentanoate <=> 5-Oxopentanoate. 5-Aminopentanoate + 2-Oxoglutarate <=> 5-Oxopentanoate + L-Glutamate (R02274, EC 2.6.1.48). Catalysed by 4-aminobutyrate aminotransferase / (S)-3-amino-2-methylpropionate transaminase / 5-aminovalerate transaminase: MLA2C4_01930.
5-Oxopentanoate <=> Glutarate. 5-Oxopentanoate + NAD+ + H2O <=> Glutarate + NADH + H+ (R02401, EC 1.2.1.20). Catalysed by succinate-semialdehyde dehydrogenase / glutarate-semialdehyde dehydrogenase: MLA2C4_01940.
Acetoacetyl-CoA => Acetyl-CoA. 2 Acetyl-CoA <=> CoA + Acetoacetyl-CoA (R00238, EC 2.3.1.9). Catalysed by acetyl-CoA C-acetyltransferase: MLA2C4_18860, MLA2C4_21040, MLA2C4_27670.
L-Lysine <=> D-Lysine (R00460, EC 5.1.1.10). Catalysed by amino-acid racemase: MLA2C4_11120, MLA2C4_24720.
[Dihydrolipoyllysine-residue succinyltransferase] S-glutaryldihydrolipoyllysine => Glutaryl-CoA. Glutaryl-CoA + Enzyme N6-(dihydrolipoyl)lysine <=> CoA + [Dihydrolipoyllysine-residue succinyltransferase] S-glutaryldihydrolipoyllysine (R02571, EC 2.3.1.61). Catalysed by 2-oxoglutarate dehydrogenase E2 component (dihydrolipoamide succinyltransferase): MLA2C4_06590.
Enzyme N6-(dihydrolipoyl)lysine => Enzyme N6-(lipoyl)lysine. Enzyme N6-(dihydrolipoyl)lysine + NAD+ <=> Enzyme N6-(lipoyl)lysine + NADH + H+ (R07618, EC 1.8.1.4). Catalysed by dihydrolipoyl dehydrogenase: lpdA (MLA2C4_14685), lpdA (MLA2C4_20745), lpdA (MLA2C4_21770).
L-Lysine <=> (3S)-3,6-Diaminohexanoate (R00461, EC 5.4.3.2). Catalysed by lysine 2,3-aminomutase: ablA (MLA2C4_11495).
Acetoacetate + Butanoyl-CoA => Acetoacetyl-CoA. Butanoyl-CoA + Acetoacetate <=> Butanoic acid + Acetoacetyl-CoA (R01365, EC 2.8.3.9). Catalysed by acetate CoA/acetoacetate CoA-transferase alpha subunit: MLA2C4_11470; acetate CoA/acetoacetate CoA-transferase beta subunit: MLA2C4_11475.
D-Lysine <=> 6-Amino-2-oxohexanoate. D-Lysine + 2-Oxo acid <=> 6-Amino-2-oxohexanoate + D-Amino acid (R02851, EC 2.6.1.21). Catalysed by D-alanine transaminase: dat (MLA2C4_11285), MLA2C4_27065.
4-Trimethylammoniobutanal => 4-Trimethylammoniobutanoate. 4-Trimethylammoniobutanal + NAD+ + H2O <=> 4-Trimethylammoniobutanoate + NADH + H+ (R03283, EC 1.2.1.3). Catalysed by aldehyde dehydrogenase (NAD+): MLA2C4_06835, MLA2C4_14975, MLA2C4_18450.
